N-acetylneuraminate degradation in Enemella dayhoffiae

Class: Amino-sugar metabolism. Proteins placed by automatic annotation (unreviewed entries).

Sub-pathway: D-fructose 6-phosphate from N-acetylneuraminate
Step 5 of 5: glucosamine-6-phosphate deaminase (EC 3.5.99.6). Genes: nagB (CGZ93_01730, A0A255HB90)
  alpha-D-glucosamine 6-phosphate + H2O = beta-D-fructose 6-phosphate + NH4(+) [RHEA:12172]
